MapMan bin: RNA biosynthesis > RNA polymerase II-dependent transcription > RNA polymerase-II phosphorylation/dephosphorylation > group-I phosphatase
Species: Daucus carota
Database: MapMan bin assignment (PLAZA 5.0)
Identifier: 15.3.2.2
Parent bin: RNA biosynthesis > RNA polymerase II-dependent transcription > RNA polymerase-II phosphorylation/dephosphorylation

Genes assigned to this bin (4):
- DCAR_003935
- DCAR_015430
- DCAR_028109
- DCAR_028839
